Organism: Chenopodium quinoa
Source: MapMan bin assignment (MapMan store resource 546)

Genes assigned to this bin (6):
aur62023365-ra, aur62006636-ra, aur62013790-ra, aur62021817-ra, aur62012842-ra, aur62000288-ra

MapMan bin: Lipid metabolism > fatty acid metabolism > mitochondrial fatty acid synthase (mtFAS) system > acyl carrier protein (mtACP)
Identifier: 5.1.5.1
Parent bin: Lipid metabolism > fatty acid metabolism > mitochondrial fatty acid synthase (mtFAS) system
